# Protein modification > acetylation > NatB N-terminal acetylase complex

Organism: Arabidopsis thaliana
Source: MapMan bin assignment (MapMan store resource 532)

Protein modification > acetylation > NatB N-terminal acetylase complex > catalytic component NAA20 (1):
- AT1G03150 (Acyl-CoA N-acyltransferases (NAT) superfamily protein)

Protein modification > acetylation > NatB N-terminal acetylase complex > auxiliary component NAA25 (1):
AT5G58450

Identifier: 18.2.2
Parent bin: Protein modification > acetylation
Child terms with annotated genes: Protein modification > acetylation > NatB N-terminal acetylase complex > catalytic component NAA20 (1); Protein modification > acetylation > NatB N-terminal acetylase complex > auxiliary component NAA25 (1)
